Organism: Cellulomonas cellasea. Proteins placed by automatic annotation (unreviewed entries).

Sub-pathway: GMP from XMP (L-Gln route)
Step 1 of 1: GMP synthase (glutamine-hydrolyzing) (EC 6.3.5.2). Genes: guaA (CCE01nite_01640, A0A4Y3KSN6)
  XMP + L-glutamine + ATP + H2O = GMP + L-glutamate + AMP + diphosphate + 2 H(+) [RHEA:11680]

Pathway: GMP biosynthesis (purine metabolism) in Cellulomonas cellasea.
